JAK/STAT signaling and ARTD family members
Bos taurus pathway, WikiPathways WP5528
This pathway was inferred from Homo sapiens pathway WP5528.gpml (WP5528_r140905) with a 91.0% conversion rate.
Classified as: diffuse large B-cell lymphoma; lung cancer; Jak-Stat signaling pathway; colon cancer; macrophage; ovarian cancer; splenocyte

Both PARP9 (ARTD9) and PARP14 are highly expressed and undergo increased ADP-ribosylation in IFNγ-stimulated THP-1 cells. Notably, PARP9 and PARP14 have opposing roles in macrophages, with PARP9 promoting anti-inflammatory effects and PARP14 enhancing proinflammatory responses, thus regulating macrophage activation. Additionally, the expression of PARP9 is controlled by the IFNγ-JAK2/STAT1-IRF1 signaling pathway, which is essential for the survival of cancer cells in diffuse large B-cell lymphoma (DLBCL) with an active host inflammatory response.

*Positive regulation*
In macrophages, the phosphorylation of STAT6 induced by IL-4 and the subsequent activation of anti-inflammatory genes depend on the activation of PARP14, which likely involves PARP14-mediated ADP-ribosylation of STAT6. The role of PARP14 in the ADP-ribosylation of STAT6 for gene activation presents a potential therapeutic target to mitigate the progression of allergic airway diseases.

PARP1 positively influences STAT6-dependent transcriptional activation. Reduced PARP1 levels lead to decreased STAT6 protein stability, resulting in lowered IL-5 expression in murine splenocytes. Moreover, excessive activation of PARP1, causing NAD+ depletion, is believed to contribute to the development of various cardiovascular diseases, such as atherosclerosis and cardiac hypertrophy.

In a phenylephrine-induced cardiac hypertrophy model, PARP1 and its enzymatic activity help retain phosphorylated STAT3 in the nucleus, extending its transcriptional activity independent of JAK2, which contributes to the hypertrophy phenotype.

PARP9, in association with its binding partner DTX3L, is involved in STAT1-mediated interferon signaling. The PARP9/DTX3L complex is a key factor regulating STAT1 transcriptional activity and enhances the host defense response following viral infection. In DLBCL, PARP9 stimulates the phosphorylation of both STAT1 isoforms, particularly promoting the nuclear accumulation of the transcriptionally repressive STAT1β isoform. PARP9, together with STAT1β, inhibits the expression of the tumor suppressor IRF1, while enhancing the expression of proto-oncogenes such as IRF2 and BCL6. In this context, PARP9 suppresses the anti-proliferative and pro-apoptotic IFNγ-STAT1-IRF1-p53 pathway, thereby promoting cell proliferation and survival in DLBCL.

*Negative regulation*

Viral infection triggers the expression of PARP11 (ARTD11), which mono-ADP-ribosylates the E3 ubiquitin ligase β-TrCP. This modification leads to the ubiquitination and degradation of IFNAR1, ultimately suppressing the IFN antiviral signaling pathway.

In response to influenza A viral infection, PARP1 transiently co-localizes with HA in the cytoplasm, mediating the degradation of IFNAR1 in an ADP-ribosylation-dependent manner.

In ovarian, lung, and colon cancer cell lines, PARP1 downregulates PD-L1 expression by ADP-ribosylating STAT3, which decreases its phosphorylation. This contrasts with the positive regulation of STAT3 described earlier, highlighting the context-dependent regulation of STAT3 by PARP1.

Interactions (the order is not curated; it follows the arrows of the diagram):
1. JAK leads to STAT
2. STAT leads to STAT1
3. STAT leads to STAT3
4. STAT leads to STAT6
5. STAT1 <-> PARP14 (dashed line)
6. STAT1 leads to 2xSTAT1 complex
7. 2xSTAT1 complex leads to 2xSTAT1 complex
8. STAT3 leads to 2xSTAT3 complex
9. 2xSTAT3 complex leads to 2xSTAT3 complex
10. STAT6 leads to 2xSTAT6 complex
11. 2xSTAT6 complex leads to 2xSTAT6 complex
12. PARP11 leads to RBX1:SKP1 (LOC112448833):CUL1:BTRC complex
13. RBX1:SKP1 (LOC112448833):CUL1:BTRC complex leads to STAT
14. Hemagglutinin:PARP1 complex leads to RBX1:SKP1 (LOC112448833):CUL1:BTRC complex
15. PARP14 leads to STAT6
16. PARP14 [nucleus] leads to 2xSTAT3 complex
17. DTX3L:PARP9 complex leads to 2xSTAT1 complex
18. PARP1 [nucleus] leads to 2xSTAT6 complex
19. PARP14 [nucleus] leads to (HDAC2, HDAC3)
20. (HDAC2, HDAC3) leads to 2xSTAT6 complex
21. PARP1 [nucleus] leads to 2xSTAT3 complex

Genes and proteins (14): STAT1, STAT3, STAT6, HDAC2, DTX3L, HDAC3, RBX1, LOC112448833, CUL1, BTRC, PARP14, PARP1, PARP11, PARP9

Linked pathways: NF-kB; JAK/STAT; Wnt/Beta-catenin; MAPK; AKT
Diagram labels: ARTD family members and signaling pathways; SCF-bTrCP
Notes on components:
- Hemagglutinin: "HA" originally
References:
- Boehi F et al. (2021) Interplay between ADP-ribosyltransferases and essential cell signaling pathways controls cellular responses. Cell Discov. PMID 34725336